TCF dependent signaling in response to WNT

Organism: Danio rerio
Source: Reactome R-DRE-201681

Inferred computationally, by protein orthology, from the curated human pathway; names of forms and residue numbers follow that pathway's proteins.

References, PMID: 23343194, 23256519, 19619488

Parent pathway: Signaling by WNT
Contains the pathways:
- Formation of the beta-catenin:TCF transactivating complex
- Negative regulation of TCF-dependent signaling by WNT ligand antagonists
- Degradation of DVL
- WNT mediated activation of DVL
- Deactivation of the beta-catenin transactivating complex
- Degradation of AXIN
- Regulation of FZD by ubiquitination
- Disassembly of the destruction complex and recruitment of AXIN to the membrane

Steps, following the curated links (steps without a link are placed after those that make their inputs):

Step 1: Beta-catenin translocates to the nucleus
Reaction: CTNNB1 [cytosol] => CTNNB1 [nucleoplasm]
References, PMID: 11493532, 23256519, 18423204, 22014570, 9135132, 12223464, 9501980, 10198061, 9391096, 16554443, 15208637, 14981260, 19619488
Leads to: Formation of the beta-catenin:TCF transactivating complex
Leads on, in another pathway, to: CTNNBIP1 binds beta-catenin (in Deactivation of the beta-catenin transactivating complex); Beta-catenin displaces TLE:HDAC1 from TCF/LEF (in Formation of the beta-catenin:TCF transactivating complex); CHD8 binds beta-catenin to negatively regulate WNT-dependent gene expression (in Deactivation of the beta-catenin transactivating complex); Beta-catenin binds SOX proteins (in Deactivation of the beta-catenin transactivating complex); CBY1 binds beta-catenin (in Deactivation of the beta-catenin transactivating complex)

Step 2: Canonical WNT signaling through the atypical receptor RYK
Reaction: RYK-binding WNTs [extracellular region] + RYK [plasma membrane] => RYK:WNTs [plasma membrane]
Where:
  RYK-binding WNTs = any of N4GlycoAsn-PalmS WNT1, N4GlycoAsn-PalmS WNT3, N4GlycoAsn-PalmS WNT3A, N4GlycoAsn-PalmS WNT5A(36-380)
  N4GlycoAsn-PalmS WNT1: with N4-glycosyl-L-asparagine, O-palmitoleyl-L-serine at 224
  N4GlycoAsn-PalmS WNT3: with N4-glycosyl-L-asparagine, O-palmitoleyl-L-serine at 212
  N4GlycoAsn-PalmS WNT3A: with N4-glycosyl-L-asparagine, O-palmitoleyl-L-serine at 209
  N4GlycoAsn-PalmS WNT5A(36-380): with N4-glycosyl-L-asparagine, O-palmitoleyl-L-serine at 244
  RYK:WNTs = complex of RYK-binding WNTs, RYK
References, PMID: 19000841, 16971168, 15454084, 22773843, 16280981, 20004982, 16116452, 21875946, 16723543
Follows, from another pathway: secretion of WNT ligands (in WNT ligand biogenesis and trafficking)

Genes (sub-pathways included) (132): A0A0N4SUD2, A0A0R4IE41, A0A8M9P169, A8E7N8, E7EXX7, E7FE07, F1R405, R4GE15, adrm1, akt2, akt3b, ash2l, axin1, axin2, bcl9l, cav1, cby1, cdc73, chd8, csnk1e, csnk2a2b, csnk2b, ctnnb1, ctnnbip1, cul3b, dact1, dvl2, dvl3b, fzd2, fzd5, fzd6, fzd7a, fzd8a, gbp, gsk3bb, h2af1al, h2ax, h2ax1, h2az2a, h2az2b, hdac1, hist1h2a10, hist1h2a3, hist1h2a4, hist1h2a6, hist2h2l, hist2h3ca1, kat5a, klhl12, kmt2bb, kremen1, lef1, leo1, lrp5, lrp6, men1, psma1, psma2a, psma2b, psma3, psma4, psma5, psma6a, psmb1, psmb13a, psmb2, psmb3, psmb5, psmb6, psmc1a, psmc2, psmc3, psmc4, psmc5, psmc6, psmd1, psmd11b, psmd12, psmd13, psmd14, psmd3, psmd6, psmd7, psmd8, pygo1, pygo2, rbx1, rps27a, rspo1, rspo2, rspo3, rspo4, rtn4r, ruvbl1, ryk, si:ch1073-153i20.5, si:ch1073-159d7.11, si:ch1073-159d7.2, si:ch211-113a14.25, si:dkey-23a13.22, si:dkey-261m9.19, si:dkey-261m9.6, smarca4a, smurf2, sox17, sox2, sox3, sox4a, sox6, sox7, sox9a, tcf7, tcf7l1a, tert, tle2a, tle3b, trrap, uba52, ubc, wdr5, wnt1, wnt3, wnt3a, wnt5a, wnt8a, wnt8b, xiap, xpo1b, zgc:173585, zgc:173587, zgc:194989, znrf3